# Carotenoid biosynthesis - Streptomyces genisteinicus
KEGG pathway sgj00906
Organism: Streptomyces genisteinicus (Prokaryotes > Bacteria > Actinomycetota > Streptomyces)
Projected from a reference pathway through KEGG orthologs, so not all of it need apply to this organism.
Class: Metabolism > Metabolism of terpenoids and polyketides

[Lycopene biosynthesis, geranylgeranyl-PP => lycopene (module M00097, complete in this genome)]
1. Geranylgeranyl diphosphate => Prephytoene diphosphate. 2 Geranylgeranyl diphosphate <=> Diphosphate + Prephytoene diphosphate (R02065, EC 2.5.1.32). Catalysed by 15-cis-phytoene synthase: hpnD (IAG43_28415), IAG43_31005.
2. Prephytoene diphosphate => 15-cis-Phytoene. Prephytoene diphosphate <=> Diphosphate + 15-cis-Phytoene (R04218, EC 2.5.1.32). Catalysed by 15-cis-phytoene synthase: hpnD, IAG43_31005.
3. 15-cis-Phytoene => 15,9'-dicis-Phytofluene. Reaction R09653. No gene is listed for this step.
4. 15,9'-dicis-Phytofluene => 9,15,9'-tricis-zeta-Carotene. Reaction R09654. No gene is listed for this step.
5. 9,15,9'-tricis-zeta-Carotene => 9,9'-dicis-zeta-Carotene. Reaction R09655. No gene is listed for this step.
6. 9,9'-dicis-zeta-Carotene => 7,9,9'-tricis-Neurosporene. Reaction R09656. No gene is listed for this step.
7. 7,9,9'-tricis-Neurosporene => 7,9,7',9'-tetracis-Lycopene. Reaction R09658. No gene is listed for this step.
8. 7,9,7',9'-tetracis-Lycopene => Lycopene. Reaction R07512. No gene is listed for this step.
9. From the product of step 2: 15-cis-Phytoene => all-trans-Phytofluene. 15-cis-Phytoene + Acceptor <=> all-trans-Phytofluene + Reduced acceptor (R09692, EC 1.3.99.28, 1.3.99.29, 1.3.99.31). Catalysed by phytoene desaturase: IAG43_31010.
10. all-trans-Phytofluene => all-trans-zeta-Carotene. all-trans-Phytofluene + Acceptor <=> all-trans-zeta-Carotene + Reduced acceptor (R04787, EC 1.3.99.28, 1.3.99.29, 1.3.99.31). Catalysed by phytoene desaturase: IAG43_31010.
11. all-trans-zeta-Carotene => all-trans-Neurosporene. all-trans-zeta-Carotene + Reduced acceptor + Oxygen <=> all-trans-Neurosporene + 2 H2O + Acceptor (R04798, EC 1.3.99.26, 1.3.99.28, 1.3.99.31). Catalysed by phytoene desaturase: IAG43_31010.
12. all-trans-Neurosporene => Lycopene. all-trans-Neurosporene + Reduced acceptor + Oxygen <=> Lycopene + Acceptor + 2 H2O (R04800, EC 1.3.99.26, 1.3.99.31). Catalysed by phytoene desaturase: IAG43_31010.

[Zeaxanthin biosynthesis, lycopene => beta-carotene => zeaxanthin (module M01045, partly present)]
1. Lycopene <=> gamma-Carotene (R05341, EC 5.5.1.19). Catalysed by lycopene beta-cyclase: IAG43_00600.
2. gamma-Carotene <=> beta-Carotene (R03824, EC 5.5.1.19). Catalysed by lycopene beta-cyclase: IAG43_00600.
3. beta-Carotene => beta-Cryptoxanthin. Reaction R07558. No gene is listed for this step.
4. beta-Cryptoxanthin => Zeaxanthin. Reaction R07559. No gene is listed for this step.

[Further reactions]
delta-Carotene <=> alpha-Carotene (R06962, EC 5.5.1.19). Catalysed by lycopene beta-cyclase: IAG43_00600.
Prephytoene diphosphate => 15-cis-Phytoene. Prephytoene diphosphate <=> all-trans-Phytoene + Diphosphate (R07270, EC 2.5.1.32). Catalysed by 15-cis-phytoene synthase: hpnD, IAG43_31005.
all-trans-Neurosporene <=> beta-Zeacarotene (R04801, EC 5.5.1.19). Catalysed by lycopene beta-cyclase: IAG43_00600.
beta-Zeacarotene <=> 7,8-Dihydro-beta-carotene (R07856, EC 5.5.1.19). Catalysed by lycopene beta-cyclase: IAG43_00600.
gamma-Carotene => Chlorobactene. gamma-Carotene + 2 Acceptor <=> Chlorobactene + 2 Reduced acceptor (R07541, EC 1.3.99.39). Catalysed by carotenoid phi-ring synthase / carotenoid chi-ring synthase: IAG43_30995.
beta-Carotene => beta-Isorenieratene. beta-Carotene + 2 Acceptor <=> beta-Isorenieratene + 2 Reduced acceptor (R07857, EC 1.3.99.39). Catalysed by carotenoid phi-ring synthase / carotenoid chi-ring synthase: IAG43_30995.
beta-Isorenieratene => Isorenieratene. beta-Isorenieratene + 2 Acceptor <=> Isorenieratene + 2 Reduced acceptor (R07858, EC 1.3.99.39). Catalysed by carotenoid phi-ring synthase / carotenoid chi-ring synthase: IAG43_30995.

[Modules complete in this genome]
Lycopene biosynthesis, geranylgeranyl-PP => lycopene (M00097)
